Organism: Brachyspira intermedia PWSA, genome GCF_000223215.1 (Spirochaetota); 4 of 7 orthologous groups of one pathway present.

- Dcd, dCTP deaminase (COG0717; EC 3.5.4.13): BINT_RS10660 (WP_014488586.1, 172 aa)
  dCTP + H2O + H(+) = dUTP + NH4(+)
- Dut, dUTP pyrophosphatase (dUTPase) (COG0756; EC 3.6.1.23): BINT_RS07100 (WP_041177326.1, 144 aa)
  dUTP + H2O = dUMP + diphosphate + H(+)
- ThyA, Thymidylate synthase (COG0207; EC 2.1.1.45): BINT_RS08540 (WP_014488173.1, 266 aa)
  dUMP + (6R)-5,10-methylene-5,6,7,8-tetrahydrofolate = 7,8-dihydrofolate + dTMP
- Tmk, Thymidylate kinase (COG0125; EC 2.7.4.9): BINT_RS00915 (WP_014486676.1, 203 aa), BINT_RS01740 (WP_014486841.1, 230 aa)
  dTMP + ATP = dTDP + ADP
Not found in this genome: NrdD (COG1328), Dut2 (COG4508), ThyX (COG1351)

Pathway or system: Thymidylate biosynthesis.
